Photosynthesis > photophosphorylation > photosystem II > photosynthetic acclimation > non-photochemical quenching (NPQ) > qH-type antenna quenching > NPQ-regulatory protein (SOQ1)
Musa acuminata, MapMan bin assignment (PLAZA 5.0)

Identifier: 1.1.1.5.3.2.2
Parent bin: Photosynthesis > photophosphorylation > photosystem II > photosynthetic acclimation > non-photochemical quenching (NPQ) > qH-type antenna quenching

Genes assigned to this bin (2):
- Ma11_g14600
- Ma11_g19180
